Organism: Nesterenkonia salmonea. Proteins placed by automatic annotation (unreviewed entries).

Other members. Genes: FEF26_09910 (A0A5R9BAW4)

Pathway: acetoin degradation (ketone degradation) in Nesterenkonia salmonea.
